Nitrate reduction (assimilation) in Caballeronia terrestris

Class: Nitrogen metabolism. Proteins placed by automatic annotation (unreviewed entries).

Other members. Genes: AWB67_00812 (A0A158FRF8)
